Sec pathway in Dolichospermum flos-aquae CCAP 1403 13F

Genome GCF_012516395.1 (Cyanobacteriota); 7 of 9 orthologous groups present.

- SecA, Preprotein translocase subunit SecA (COG0653): HGD76_RS05580 (WP_168695201.1, 927 aa)
- SecE, Preprotein translocase subunit SecE (COG0690): HGD76_RS00070 (WP_015078220.1, 73 aa)
- SecG, Protein translocase subunit SecG (COG1314): HGD76_RS06845 (WP_015079245.1, 77 aa)
- SecY, Preprotein translocase subunit SecY (COG0201): HGD76_RS06545 (WP_015079195.1, 437 aa)
- Srp, Signal recognition particle GTPase Srp/Ffh (COG0541): HGD76_RS15685 (WP_168696334.1, 482 aa)
- FtsY, Signal recognition particle GTPase FtsY (COG0552): HGD76_RS18400 (WP_168696621.1, 493 aa)
- YidC, Membrane protein insertase Oxa1/YidC/SpoIIIJ (COG0706): HGD76_RS21150 (WP_148764472.1, 381 aa)
Not found in this genome: SecB (COG1952), Oxa1 (COG1422)
